Organism: Homo sapiens

Predicted complexes listed under this subunit:
1. CLIC3, [this subunit] [hu.MAP]
2. GAS7, FCHSD1, PALLD, [this subunit], NCKIPSD [hu.MAP2]

Subunit: ITSN2